Malonyl-CoA biosynthesis in Marinobacterium mangrovicola

Class: Lipid metabolism. Proteins placed by automatic annotation (unreviewed entries).

Sub-pathway: malonyl-CoA from acetyl-CoA
Step 1 of 1: biotin carboxylase (EC 6.3.4.14). Genes: CLV83_4186 (A0A4R1G559)
  N(6)-biotinyl-L-lysyl-[protein] + hydrogencarbonate + ATP = N(6)-carboxybiotinyl-L-lysyl-[protein] + ADP + phosphate + H(+) [RHEA:13501]
Step 1 of 1: acetyl-CoA carboxytransferase (EC 2.1.3.15). Genes: accA (CLV83_1798, A0A4R1GG01), accD (CLV83_1546, A0A4V2PEJ8)
  N(6)-carboxybiotinyl-L-lysyl-[protein] + acetyl-CoA = N(6)-biotinyl-L-lysyl-[protein] + malonyl-CoA [RHEA:54728]
